Thiamine diphosphate biosynthesis in Thiocapsa rosea

Class: Cofactor biosynthesis. Proteins placed by automatic annotation (unreviewed entries).

Sub-pathway: thiamine phosphate from 4-amino-2-methyl-5-diphosphomethylpyrimidine and 4-methyl-5-(2-phosphoethyl)-thiazole
Step 1 of 1: thiamine phosphate synthase (EC 2.5.1.3). Genes: thiE (BDD21_1985, A0A495V9X4)
  2-[(2R,5Z)-2-carboxy-4-methylthiazol-5(2H)-ylidene]ethyl phosphate + 4-amino-2-methyl-5-(diphosphooxymethyl)pyrimidine + 2 H(+) = thiamine phosphate + CO2 + diphosphate [RHEA:47844]
  2-(2-carboxy-4-methylthiazol-5-yl)ethyl phosphate + 4-amino-2-methyl-5-(diphosphooxymethyl)pyrimidine + 2 H(+) = thiamine phosphate + CO2 + diphosphate [RHEA:47848]
  4-methyl-5-(2-phosphooxyethyl)-thiazole + 4-amino-2-methyl-5-(diphosphooxymethyl)pyrimidine + H(+) = thiamine phosphate + diphosphate [RHEA:22328]

Sub-pathway: thiamine diphosphate from thiamine phosphate
Step 1 of 1: thiamine-phosphate kinase (EC 2.7.4.16). Genes: thiL (BDD21_3545, A0A495VBA7)
  thiamine phosphate + ATP = thiamine diphosphate + ADP [RHEA:15913]

Not placed at a step:
Member: phosphomethylpyrimidine synthase (EC 4.1.99.17). Genes: thiC (BDD21_1618, A0A495V6B5)
  5-amino-1-(5-phospho-beta-D-ribosyl)imidazole + S-adenosyl-L-methionine = 4-amino-2-methyl-5-(phosphooxymethyl)pyrimidine + CO + 5'-deoxyadenosine + formate + L-methionine + 3 H(+) [RHEA:24840]
Member: thiazole synthase (EC 2.8.1.10). Genes: thiG (BDD21_1298, A0A495V3Q7)
  [ThiS sulfur-carrier protein]-C-terminal-Gly-aminoethanethioate + 2-iminoacetate + 1-deoxy-D-xylulose 5-phosphate = [ThiS sulfur-carrier protein]-C-terminal Gly-Gly + 2-[(2R,5Z)-2-carboxy-4-methylthiazol-5(2H)-ylidene]ethyl phosphate + 2 H2O + H(+) [RHEA:26297]
Other members. Genes: BDD21_1986 (A0A495V5J8), BDD21_5130 (A0A495VE45)
